One subsystem of EMBL GEMs Actinotignum schaalii CCUG 27420, a genome-scale metabolic model of Actinotignum schaalii CCUG 27420: 15 reactions and 10 genes.
The model file names no subsystems; reactions are grouped by the subsystem or pathway that their identifiers have in BiGG, VMH, KEGG or MetaCyc, so a group may be only a fragment of its pathway.

- S-Adenosyl-L-homocysteine + H2O → Adenine + S-Ribosyl-L-homocysteine in the cytosol. S-adenosylhomocysteine nucleosidase (EC 3.2.2.9), encoded by WP_081690102.1.
- S-Ribosyl-L-homocysteine → 4,5-dihydroxy-2,3-pentanedione + L-Homocysteine in the cytosol. S-ribosylhomocysteine cleavage enzyme (EC 4.4.1.21), encoded by WP_026429264.1.
- 4,5-dihydroxy-2,3-pentanedione → (2R,4S)-2-methyl-2,4-dihydroxydihydrofuran-3-one in the cytosol. 4,5-dihydroxy-2,3-pentanedione cyclization (spontaneous), spontaneous (no gene).
- H2O + (2R,4S)-2-methyl-2,4-dihydroxydihydrofuran-3-one → (2R,4S)-2-methyl-2,3,3,4-tetrahydroxytetrahydrofuran in the cytosol. (2R,4S)-2-methyl-2,3,3,4-tetrahydroxytetrahydrofuran synthesis (spontaneous), spontaneous (no gene).
- L-Homocysteine + L-Serine → L-Cystathionine + H2O in the cytosol. Cystathionine beta synthase (EC 4.2.1.22), no gene assigned.
- L-Cystathionine + H2O → 2-Oxobutanoate + L-Cysteine + Ammonium in the cytosol. Cystathionine g lyase (EC 4.4.1.1), encoded by FB03_RS05070 [WP_026429041_1].
- L-Cystathionine + H2O → L-Homocysteine + Ammonium + Pyruvate in the cytosol. Cystathionine b-lyase (EC 4.4.1.8), encoded by FB03_RS05070 [WP_026429041_1] or FB03_RS02935 [WP_026429479_1] or FB03_RS07820 [WP_051278296_1].
- 5-Methyltetrahydrofolate + L-Homocysteine → H+ + L-Methionine + 5,6,7,8-Tetrahydrofolate in the cytosol. Methionine synthase (EC 2.1.1.13), encoded by FB03_RS04620 [WP_026428400_1].
- ATP + H2O + L-Methionine → S-Adenosyl-L-methionine + Phosphate + Diphosphate in the cytosol. Methionine adenosyltransferase (EC 2.5.1.6), encoded by metK [WP_026429386_1].
- Hydrogen peroxide + L-Methionine → H2O + L-Methionine Sulfoxide in the cytosol. Methionine oxidation (spontaneous), spontaneous (no gene).
- L-Methionine Sulfoxide + Reduced thioredoxin → H2O + L-Methionine + Oxidized thioredoxin in the cytosol. L-methionine-S-oxide reductase (EC 1.8.4.14), encoded by msrA [WP_026428374_1] and trxA [WP_026429448_1].
- Acetyl-CoA + L-Homoserine ⇌ CoA + O Acetyl L homoserine in the cytosol. Homoserine O trans acetylase (EC 2.3.1.31), encoded by metX [WP_051278294_1] or FB03_RS07820 [WP_051278296_1].
- Hydrogen sulfide + O Acetyl L homoserine → Acetate + H+ + L-Homocysteine in the cytosol. O acetylhomoserine  thiol  lyase (EC 2.5.1.49), encoded by FB03_RS07820 [WP_051278296_1].
- L-Homoserine + Succinyl-CoA → CoA + O-Succinyl-L-homoserine in the cytosol. Homoserine O-succinyltransferase (EC 2.3.1.46), no gene assigned.
- Hydrogen sulfide + O-Succinyl-L-homoserine → H+ + L-Homocysteine + Succinate in the cytosol. O-succinylhomoserine lyase (H2S) (EC 2.5.1.48), encoded by FB03_RS07820 [WP_051278296_1].

Genes: WP_081690102.1, FB03_RS07820, FB03_RS05070, FB03_RS02935, metX, metK, FB03_RS04620, msrA, trxA, WP_026429264.1

Subsystem: Methionine Metabolism